Shigellosis - Enterobacter chuandaensis
KEGG pathway echu05131
Organism: Enterobacter chuandaensis (Prokaryotes > Bacteria > Enterobacteria > Enterobacter)
Genes are placed on KEGG's reference pathway by orthology. The organism may not use every step.
Only part of this genome's gene assignments is listed here.
Class: Human Diseases > Infectious disease: bacterial

Shigellosis, or bacillary dysentery, is an intestinal infection caused by Shigella, a genus of enterobacteria. Shigella are potential food-borne pathogens that are capable of colonizing the intestinal epithelium by exploiting epithelial-cell functions and circumventing the host innate immune response. During basolateral entry into the host-cell cytoplasm, Shigella deliver a subset of effectors into the host cells through the type III secretion system. The effectors induce membrane ruffling through the stimulation of the Rac1-WAVE-Arp2/3 pathway, enabling bacterial entry into the epithelial cells. During multiplication within the cells, Shigella secrete another subset of effectors. VirG induces actin polymerization at one pole of the bacteria, allowing the bacteria to spread intracellularly and to infect adjacent cells. OspF, OspG and IpaH(9.8) downregulate the production of proinflammatory cytokines such as IL-8, helping bacteria circumvent the innate immune response.

Genes
* RQP59_14710: flagellin [K02406]
* RQP59_15105: flagellin [K02406]
* RQP59_07075: fimbrial protein [K07345]
* RQP59_09620: fimbrial protein [K07345]
